2026240.29 (emmamglass/ProbioticsAndWomensHealth): beta-Alanine metabolism
Organism: Klebsiella quasivariicola
9 reactions and 14 genes.
The model file names no subsystems; reactions are grouped by the subsystem or pathway that their identifiers have in BiGG, VMH, KEGG or MetaCyc, so a group may be only a fragment of its pathway.
Identifiers like dex:HWD60_13890 are KEGG genes, often of other species, which seem to stand in for this genome's matching genes.

1. 3-Hydroxypropionyl-CoA hydro-lyase, EC 4.2.1.116, 4.2.1.17
   3-Hydroxypropanoyl-CoA ⇌ H2O + Acrylyl-CoA  (cytosol)
   Genes: dex:HWD60_13890 or kqv:B8P98_15245 or kqv:B8P98_08105 or kqv:B8P98_26540

2. Propanoyl-Coa:(Acceptor) 2,3-Oxidoreductase, EC 1.3.99.3
   Acrylyl-CoA + FADH2 → FAD + Propionyl-CoA  (cytosol)
   Genes: rey:O5Y_28460

3. L-Aspartate 1-Carboxy-Lyase (Beta-Alanine-Forming), EC 4.1.1.11, 4.1.1.15
   L-Aspartate + H+ → beta-Alanine + CO2  (cytosol)
   Genes: kqv:B8P98_22930

4. 3-Aminopropanoate:2-oxoglutarate aminotransferase, EC 2.6.1.19, 2.6.1.55
   beta-Alanine + 2-Oxoglutarate ⇌ L-Glutamate + 3-Oxopropanoate  (cytosol)
   Genes: kvq:SP68_21405 or kqv:B8P98_01500 or kqv:B8P98_22320

5. 3-Oxopropanoate:NAD+ oxidoreductase (decarboxylating,, EC 1.2.1.18, 1.2.1.27
   NAD + CoA + 3-Oxopropanoate ⇌ NADH + CO2 + Acetyl-CoA  (cytosol)
   Genes: kqv:B8P98_24710

6. 3-Oxopropanoate:NADP+ oxidoreductase (decarboxylating,, EC 1.2.1.18
   NADP + CoA + 3-Oxopropanoate ⇌ NADPH + CO2 + Acetyl-CoA  (cytosol)
   Genes: kqv:B8P98_24710

7. 3-aminopropanal:NAD+ oxidoreductase, EC 1.2.1.-, 1.2.1.19, 1.2.1.3
   3-Aminopropanal + H2O + NAD ⇌ NADH + 2 H+ + beta-Alanine  (cytosol)
   Genes: sld:T261_0279 or rhb:NY08_3164

8. Pantoate:Beta-Alanine Ligase (Amp-Forming), EC 6.3.2.1
   ATP + beta-Alanine + Pantoate → PPi + AMP + 2 H+ + PAN  (cytosol)
   Genes: kqv:B8P98_22925

9. Primary-Amine Oxidase, EC 1.4.3.21, 1.4.3.22, 1.4.3.6
   1,3-Propanediamine + H2O + O2 → NH3 + H2O2 + 3-Aminopropanal  (cytosol)
   Genes: kqv:B8P98_15285

Genes: dex:HWD60_13890, kqv:B8P98_15245, kqv:B8P98_08105, kqv:B8P98_26540, kvq:SP68_21405, kqv:B8P98_01500, kqv:B8P98_22320, kqv:B8P98_22930, sld:T261_0279, rhb:NY08_3164, rey:O5Y_28460, kqv:B8P98_24710, kqv:B8P98_22925, kqv:B8P98_15285